A KEGG organism pathway
Organism: Arsenophonus apicola ArsBeeUS (Prokaryotes > Bacteria > Enterobacteria > Arsenophonus)
Projected from a reference pathway through KEGG orthologs, so not all of it need apply to this organism.
Only part of this genome's gene assignments is listed here.

## Genes
gapA (LDL57_07590): glyceraldehyde-3-phosphate dehydrogenase [K00134; EC 1.2.1.12]
LDL57_01660: EscF/YscF/HrpA family type III secretion system needle major subunit [K03221]
ssaG (LDL57_02050): type III secretion system needle protein SsaG [K03221]
sctF (LDL57_02845): type III secretion system needle filament subunit SctF [K03221]
sctF (LDL57_11360): type III secretion system needle filament subunit SctF [K03221]
sctI (LDL57_01665): type III secretion system inner rod subunit SctI [K22487]
sctI (LDL57_02840): type III secretion system inner rod subunit SctI [K22487]

The pathway described above: Pathogenic Escherichia coli infection - Arsenophonus apicola ArsBeeUS
KEGG pathway aet05130
Class: Human Diseases > Infectious disease: bacterial

Enteropathogenic E. coli (EPEC) and enterohemorrhagic E. coli (EHEC) are closely related pathogenic strains of Escherichia coli. The hallmark of EPEC/EHEC infections is induction of attaching and effacing (A/E) lesions that damage intestinal epithelial cells. The capacity to form A/E lesions is encoded mainly by the locus of enterocyte effacement (LEE) pathogenicity island. Tir, Map, EspF, EspG are known LEE-encoded effector proteins secreted via the type III secretion system, which is also LEE-encoded, into the host cell. EPEC and EHEC Tir's link the extracellular bacterium to the cell cytoskeleton. Map and EspF are involved in mitochondrion membrane permeabilization. EspG interacts with tubulins and stimulates microtubule destabilization. LEE-encoded adhesin or intimin (Eae) is exported via the general secretory pathway to the periplasm, where it is inserted into the outer membrane. In addition to Tir, two potential host cell-carried intimin receptors, beta1 integrin (ITGB1) and nucleolin (NCL), have so far been identified. The distinguishing feature of EHEC is the elaboration of Shiga-like toxin (Stx). Stx cleaves ribosomal RNA, thereby disrupting protein synthesis and killing the intoxicated epithelial or endothelial cells.
